2-deoxy-D-ribose 1-phosphate degradation in Arthrobacter oryzae

Class: Carbohydrate degradation. Proteins placed by automatic annotation (unreviewed entries).

Sub-pathway: D-glyceraldehyde 3-phosphate and acetaldehyde from 2-deoxy-alpha-D-ribose 1-phosphate
Step 2 of 2: deoxyribose-phosphate aldolase (EC 4.1.2.4). Genes: deoC (D7003_09800, A0A3N0C0X2)
  2-deoxy-D-ribose 5-phosphate = D-glyceraldehyde 3-phosphate + acetaldehyde [RHEA:12821]
